ESCO2: predicted functional interactions
Reactome functional interaction network. Organism: Homo sapiens.

- ESCO2 has a predicted functional interaction (classifier score) with ANLN (0.91), BRCA1 (0.89), BUB1 (0.96), CCNA2 (0.96), CDCA2 (0.97), CDCA5 (0.94), CENPE (0.96), CENPF (0.94), CENPI (0.94), CENPK (0.91), CENPN (0.89), DIAPH3 (0.89), DLGAP5 (0.96), ESPL1 (0.91), FBXO5 (0.94), KIF2C (0.89), KNL1 (0.94), MCM10 (0.88), MKI67 (0.92), MMS22L (0.92), NDC80 (0.96), NEK2 (0.95), NUF2 (0.92), OIP5 (0.91), PCNA (0.94), PLK1 (0.91), POLQ (0.94), RAD54L (0.92), SGO1 (0.96), SGO2 (0.95), SKA1 (0.92), SKA3 (0.95), SPAG5 (0.92), SPC25 (0.92), TOP2A (0.96), TRIP13 (0.91), TTK (0.94).